Menaquinone biosynthesis in Drosophila mojavensis

Class: Quinol/quinone metabolism. Proteins placed by automatic annotation (unreviewed entries).

Other members. Genes: Dmoj\GI14725 (Dmoj_GI14725, B4KI16)
